Phosphonate and phosphinate metabolism in Nasonia vitripennis
Subsystem of Path2Models BMID000000141011, a genome-scale metabolic model of Nasonia vitripennis. It holds 2 reactions and 3 genes.
The model assigns no subsystems; reactions are grouped by the KEGG pathway of their KEGG reaction, so a group may be only a fragment of its pathway. Arrows are two-way because the pipeline did not curate directions.

1. CMP-2-aminoethylphosphonate:1,2-diacylglycerol ethanolaminephosphotransferase, EC 2.7.8.1
   H(+) + CMP + Diacylglyceryl-2-aminoethylphosphonate <-> 1,2-diacyl-sn-glycerol + CMP-2-aminoethylphosphonate  (intracellular)
   Genes: LOC100114778 or bbc
   KEGG R04920

2. CTP:ethanolamine-phosphate cytidylyltransferase, EC 2.7.7.14
   H(+) + diphosphate(3-) + CMP-2-aminoethylphosphonate <-> (2-aminoethyl)phosphonic acid zwitterion + CTP(3-)  (intracellular)
   Genes: Pect
   KEGG R04247

Genes: Pect, LOC100114778, bbc